Pathway: Purine metabolism - Pantoea dispersa
KEGG pathway pdip00230
Organism: Pantoea dispersa (Prokaryotes > Bacteria > Enterobacteria > Pantoea)
Projected from a reference pathway through KEGG orthologs, so not all of it need apply to this organism.
Only part of this genome's gene assignments is listed here.
Class: Metabolism > Nucleotide metabolism

## De novo purine biosynthesis, PRPP + glutamine => IMP (module M00048, complete in this genome)
Step 1: 5-Phospho-alpha-D-ribose 1-diphosphate + L-Glutamine => 5-Phosphoribosylamine. 5-Phosphoribosylamine + Diphosphate + L-Glutamate <=> L-Glutamine + 5-Phospho-alpha-D-ribose 1-diphosphate + H2O (R01072, EC 2.4.2.14). Catalysed by amidophosphoribosyltransferase: purF (KFZ74_06680).
Step 2: 5-Phosphoribosylamine => 5'-Phosphoribosylglycinamide. ATP + 5-Phosphoribosylamine + Glycine <=> ADP + Orthophosphate + 5'-Phosphoribosylglycinamide (R04144, EC 6.3.4.13). Catalysed by phosphoribosylamine---glycine ligase: purD (KFZ74_18425).
Step 3: 5'-Phosphoribosylglycinamide => 5'-Phosphoribosyl-N-formylglycinamide. 10-Formyltetrahydrofolate + 5'-Phosphoribosylglycinamide <=> Tetrahydrofolate + 5'-Phosphoribosyl-N-formylglycinamide (R04325, EC 2.1.2.2). Catalysed by phosphoribosylglycinamide formyltransferase 1: purN (KFZ74_05455). Alternatively: Formate + ATP + 5'-Phosphoribosylglycinamide <=> ADP + Orthophosphate + 5'-Phosphoribosyl-N-formylglycinamide (R06974, EC 6.3.1.21). Catalysed by phosphoribosylglycinamide formyltransferase 2: purT (KFZ74_09355).
Step 4: 5'-Phosphoribosyl-N-formylglycinamide => 2-(Formamido)-N1-(5'-phosphoribosyl)acetamidine. ATP + 5'-Phosphoribosyl-N-formylglycinamide + L-Glutamine + H2O <=> ADP + Orthophosphate + 2-(Formamido)-N1-(5'-phosphoribosyl)acetamidine + L-Glutamate (R04463, EC 6.3.5.3). Catalysed by phosphoribosylformylglycinamidine synthase: purL (KFZ74_05170).
Step 5: 2-(Formamido)-N1-(5'-phosphoribosyl)acetamidine => Aminoimidazole ribotide. ATP + 2-(Formamido)-N1-(5'-phosphoribosyl)acetamidine <=> ADP + Orthophosphate + Aminoimidazole ribotide (R04208, EC 6.3.3.1). Catalysed by phosphoribosylformylglycinamidine cyclo-ligase: purM (KFZ74_05460).
Step 6: Aminoimidazole ribotide => 5-Carboxyamino-1-(5-phospho-D-ribosyl)imidazole. ATP + Aminoimidazole ribotide + HCO3- <=> ADP + Orthophosphate + 5-Carboxyamino-1-(5-phospho-D-ribosyl)imidazole (R07404, EC 6.3.4.18). Catalysed by 5-(carboxyamino)imidazole ribonucleotide synthase: purK (KFZ74_14895).
Step 7: 5-Carboxyamino-1-(5-phospho-D-ribosyl)imidazole <=> 1-(5-Phospho-D-ribosyl)-5-amino-4-imidazolecarboxylate (R07405, EC 5.4.99.18). Catalysed by 5-(carboxyamino)imidazole ribonucleotide mutase: purE (KFZ74_14890).
Step 8: 1-(5-Phospho-D-ribosyl)-5-amino-4-imidazolecarboxylate <=> 1-(5'-Phosphoribosyl)-5-amino-4-(N-succinocarboxamide)-imidazole. ATP + 1-(5-Phospho-D-ribosyl)-5-amino-4-imidazolecarboxylate + L-Aspartate <=> ADP + Orthophosphate + 1-(5'-Phosphoribosyl)-5-amino-4-(N-succinocarboxamide)-imidazole (R04591, EC 6.3.2.6). Catalysed by phosphoribosylaminoimidazole-succinocarboxamide synthase: purC (KFZ74_05555).
Step 9: 1-(5'-Phosphoribosyl)-5-amino-4-(N-succinocarboxamide)-imidazole <=> 1-(5'-Phosphoribosyl)-5-amino-4-imidazolecarboxamide. 1-(5'-Phosphoribosyl)-5-amino-4-(N-succinocarboxamide)-imidazole <=> Fumarate + 1-(5'-Phosphoribosyl)-5-amino-4-imidazolecarboxamide (R04559, EC 4.3.2.2). Catalysed by adenylosuccinate lyase: purB (KFZ74_12220).
Step 10: 1-(5'-Phosphoribosyl)-5-amino-4-imidazolecarboxamide => 1-(5'-Phosphoribosyl)-5-formamido-4-imidazolecarboxamide. 10-Formyltetrahydrofolate + 1-(5'-Phosphoribosyl)-5-amino-4-imidazolecarboxamide <=> Tetrahydrofolate + 1-(5'-Phosphoribosyl)-5-formamido-4-imidazolecarboxamide (R04560, EC 2.1.2.3). Catalysed by phosphoribosylaminoimidazolecarboxamide formyltransferase / IMP cyclohydrolase: purH (KFZ74_18420).
Step 11: 1-(5'-Phosphoribosyl)-5-formamido-4-imidazolecarboxamide <=> IMP. IMP + H2O <=> 1-(5'-Phosphoribosyl)-5-formamido-4-imidazolecarboxamide (R01127, EC 3.5.4.10). Catalysed by phosphoribosylaminoimidazolecarboxamide formyltransferase / IMP cyclohydrolase: purH.

## Deoxyribonucleotide biosynthesis, ADP/GDP/CDP/UDP => dATP/dGTP/dCTP/dUTP (module M00053, complete in this genome)
Step 1: ADP => dADP. dADP + Thioredoxin disulfide + H2O <=> Thioredoxin + ADP (R02017, EC 1.17.4.1). Catalysed by ribonucleoside-diphosphate reductase alpha chain: nrdE (KFZ74_04875), nrdA (KFZ74_06915); ribonucleoside-diphosphate reductase beta chain: nrdF (KFZ74_04870), nrdB (KFZ74_06910).
Step 2: dADP <=> dATP. ATP + dADP <=> ADP + dATP (R01137, EC 2.7.4.6). Catalysed by nucleoside-diphosphate kinase: ndk (KFZ74_05275).
Step 3: New starting compound: GDP => dGDP. dGDP + Thioredoxin disulfide + H2O <=> GDP + Thioredoxin (R02019, EC 1.17.4.1). Catalysed by ribonucleoside-diphosphate reductase alpha chain: nrdE, nrdA; ribonucleoside-diphosphate reductase beta chain: nrdF, nrdB.
Step 4: dGDP <=> dGTP. ATP + dGDP <=> ADP + dGTP (R01857, EC 2.7.4.6). Catalysed by nucleoside-diphosphate kinase: ndk.
Step 5: New starting compound: CDP => dCDP. dCDP + Thioredoxin disulfide + H2O <=> Thioredoxin + CDP (R02024, EC 1.17.4.1). Catalysed by ribonucleoside-diphosphate reductase alpha chain: nrdE, nrdA; ribonucleoside-diphosphate reductase beta chain: nrdF, nrdB.
Step 6: dCDP => dCTP. ATP + dCDP <=> ADP + dCTP (R02326, EC 2.7.4.6). Catalysed by nucleoside-diphosphate kinase: ndk.
Step 7: New starting compound: UDP => dUDP. dUDP + Thioredoxin disulfide + H2O <=> Thioredoxin + UDP (R02018, EC 1.17.4.1). Catalysed by ribonucleoside-diphosphate reductase alpha chain: nrdE, nrdA; ribonucleoside-diphosphate reductase beta chain: nrdF, nrdB.
Step 8: dUDP => dUTP. ATP + dUDP <=> ADP + dUTP (R02331, EC 2.7.4.6). Catalysed by nucleoside-diphosphate kinase: ndk.

## Adenine ribonucleotide biosynthesis, IMP => ADP,ATP (module M00049, complete in this genome)
Step 1: IMP => N6-(1,2-Dicarboxyethyl)-AMP. Reaction R01135.
Step 2: N6-(1,2-Dicarboxyethyl)-AMP => AMP. N6-(1,2-Dicarboxyethyl)-AMP <=> Fumarate + AMP (R01083, EC 4.3.2.2). Catalysed by adenylosuccinate lyase: purB.
Step 3: AMP <=> ADP. ATP + AMP <=> 2 ADP (R00127, EC 2.7.4.3). Catalysed by adenylate kinase: adk (KFZ74_14990).
Step 4: ADP <=> ATP. ATP + NDP <=> ADP + Nucleoside triphosphate (R00331, EC 2.7.4.6). Catalysed by nucleoside-diphosphate kinase: ndk.

## Adenine ribonucleotide degradation, AMP => Urate (module M00958, partly present)
Step 1: AMP => IMP. Reaction R00181.
Step 2: IMP => Inosine. IMP + H2O <=> Inosine + Orthophosphate (R01126, EC 3.1.3.5). Catalysed by 5'-nucleotidase / UDP-sugar diphosphatase: KFZ74_14965.
Step 3: From the substrate of step 1: AMP => Adenosine. AMP + H2O <=> Adenosine + Orthophosphate (R00183, EC 3.1.3.5). Catalysed by 5'-nucleotidase / UDP-sugar diphosphatase: KFZ74_14965.
Step 4: Adenosine => Inosine. Adenosine + H2O <=> Inosine + Ammonia (R01560, EC 3.5.4.4). Catalysed by adenosine deaminase: add (KFZ74_11205); purine-nucleoside/S-methyl-5'-thioadenosine phosphorylase / adenosine deaminase: KFZ74_02460.
Step 5: Inosine <=> Hypoxanthine. Inosine + Orthophosphate <=> Hypoxanthine + alpha-D-Ribose 1-phosphate (R01863, EC 2.4.2.1). Catalysed by purine-nucleoside phosphorylase: deoD (KFZ74_16990); purine-nucleoside/S-methyl-5'-thioadenosine phosphorylase / adenosine deaminase: KFZ74_02460; purine/pyrimidine-nucleoside phosphorylase: ppnP (KFZ74_15495).
Step 6: Hypoxanthine => Xanthine. Hypoxanthine + NAD+ + H2O <=> Xanthine + NADH + H+ (R01768, EC 1.17.1.4). Catalysed by xanthine dehydrogenase YagT iron-sulfur-binding subunit: paoA (KFZ74_21480).
Step 7: Xanthine => Urate. Xanthine + NAD+ + H2O <=> Urate + NADH + H+ (R02103, EC 1.17.1.4). Catalysed by xanthine dehydrogenase YagT iron-sulfur-binding subunit: paoA.

## Guanine ribonucleotide degradation, GMP => Urate (module M00959, partly present)
Step 1: GMP => Guanosine. GMP + H2O <=> Guanosine + Orthophosphate (R01227, EC 3.1.3.5). Catalysed by 5'-nucleotidase / UDP-sugar diphosphatase: KFZ74_14965.
Step 2: Guanosine <=> Guanine. Guanosine + Orthophosphate <=> Guanine + alpha-D-Ribose 1-phosphate (R02147, EC 2.4.2.1). Catalysed by purine-nucleoside phosphorylase: deoD; purine-nucleoside/S-methyl-5'-thioadenosine phosphorylase / adenosine deaminase: KFZ74_02460; purine/pyrimidine-nucleoside phosphorylase: ppnP.
Step 3: Guanine => Xanthine. Guanine + H2O <=> Xanthine + Ammonia (R01676, EC 3.5.4.3). Catalysed by guanine deaminase: guaD (KFZ74_10635).
Step 4: Xanthine => Urate. Reaction R02103 (paoA), as in step 7 of module M00958.

## Guanine ribonucleotide biosynthesis, IMP => GDP,GTP (module M00050, partly present)
Step 1: IMP => Xanthosine 5'-phosphate. IMP + NAD+ + H2O <=> Xanthosine 5'-phosphate + NADH + H+ (R01130, EC 1.1.1.205). Catalysed by IMP dehydrogenase: guaB (KFZ74_05350).
Step 2: Xanthosine 5'-phosphate => GMP. Reaction R01230 or R01231.
Step 3: GMP <=> GDP. ATP + GMP <=> ADP + GDP (R00332, EC 2.7.4.8). Catalysed by guanylate kinase: gmk (KFZ74_19740).
Step 4: GDP <=> GTP. ATP + GDP <=> ADP + GTP (R00330, EC 2.7.4.6). Catalysed by nucleoside-diphosphate kinase: ndk.

## Further reactions
Urate => 5-Hydroxyisourate. Urate + NADH + H+ + Oxygen <=> 5-Hydroxyisourate + NAD+ + H2O (R09514, EC 1.14.13.113). Catalysed by FAD-dependent urate hydroxylase: hpxO (KFZ74_10625).
5-Hydroxyisourate => 5-Hydroxy-2-oxo-4-ureido-2,5-dihydro-1H-imidazole-5-carboxylate. 5-Hydroxyisourate + H2O <=> 5-Hydroxy-2-oxo-4-ureido-2,5-dihydro-1H-imidazole-5-carboxylate (R06601, EC 3.5.2.17). Catalysed by 5-hydroxyisourate hydrolase: uraH (KFZ74_15880), uraH (KFZ74_21770).
(S)-Allantoin <=> Allantoate. (S)-Allantoin + H2O <=> Allantoate (R02425, EC 3.5.2.5). Catalysed by allantoinase: puuE (KFZ74_15945).
D-Ribose 5-phosphate => 5-Phospho-alpha-D-ribose 1-diphosphate. ATP + D-Ribose 5-phosphate <=> AMP + 5-Phospho-alpha-D-ribose 1-diphosphate (R01049, EC 2.7.6.1). Catalysed by ribose-phosphate pyrophosphokinase: prs (KFZ74_08815).
1-(5'-Phosphoribosyl)-5-amino-4-imidazolecarboxamide <=> 5-Amino-4-imidazolecarboxyamide. 1-(5'-Phosphoribosyl)-5-amino-4-imidazolecarboxamide + Diphosphate <=> 5-Amino-4-imidazolecarboxyamide + 5-Phospho-alpha-D-ribose 1-diphosphate (R04378, EC 2.4.2.7). Catalysed by adenine phosphoribosyltransferase: apt (KFZ74_15025).
AMP => Adenine. AMP + H2O <=> Adenine + D-Ribose 5-phosphate (R00182, EC 3.2.2.4). Catalysed by AMP nucleosidase: KFZ74_07980; pyrimidine/purine-5'-nucleotide nucleosidase: KFZ74_04395.
Hypoxanthine => IMP. IMP + Diphosphate <=> Hypoxanthine + 5-Phospho-alpha-D-ribose 1-diphosphate (R01132, EC 2.4.2.8). Catalysed by hypoxanthine phosphoribosyltransferase: hpt (KFZ74_16345).
Adenine <=> Deoxyadenosine. Deoxyadenosine + Orthophosphate <=> Adenine + 2-Deoxy-D-ribose 1-phosphate (R02557, EC 2.4.2.1). Catalysed by purine-nucleoside phosphorylase: deoD.
dAMP <=> dADP. ATP + dAMP <=> ADP + dADP (R01547, EC 2.7.4.3). Catalysed by adenylate kinase: adk.
dAMP <=> Deoxyadenosine. dAMP + H2O <=> Deoxyadenosine + Orthophosphate (R02088, EC 3.1.3.5, 3.1.3.89). Catalysed by 5'-deoxynucleotidase: yfbR (KFZ74_06805); 5'-nucleotidase / UDP-sugar diphosphatase: KFZ74_14965.
Deoxyadenosine => Deoxyinosine. Deoxyadenosine + H2O <=> Deoxyinosine + Ammonia (R02556, EC 3.5.4.4). Catalysed by adenosine deaminase: add.
Deoxyinosine <=> Hypoxanthine. Deoxyinosine + Orthophosphate <=> Hypoxanthine + 2-Deoxy-D-ribose 1-phosphate (R02748, EC 2.4.2.1). Catalysed by purine-nucleoside phosphorylase: deoD.
AMP <=> Adenine. AMP + Diphosphate <=> Adenine + 5-Phospho-alpha-D-ribose 1-diphosphate (R00190, EC 2.4.2.7). Catalysed by adenine phosphoribosyltransferase: apt.
Adenosine <=> Adenine. Adenosine + Orthophosphate <=> Adenine + alpha-D-Ribose 1-phosphate (R01561, EC 2.4.2.1). Catalysed by purine-nucleoside phosphorylase: deoD; purine-nucleoside/S-methyl-5'-thioadenosine phosphorylase / adenosine deaminase: KFZ74_02460; purine/pyrimidine-nucleoside phosphorylase: ppnP.
Xanthine => Xanthosine 5'-phosphate. Xanthosine 5'-phosphate + Diphosphate <=> Xanthine + 5-Phospho-alpha-D-ribose 1-diphosphate (R02142, EC 2.4.2.22, 2.4.2.8). Catalysed by hypoxanthine phosphoribosyltransferase: hpt; xanthine phosphoribosyltransferase: gpt (KFZ74_15825).
Xanthosine 5'-phosphate => Xanthosine. Xanthosine 5'-phosphate + H2O <=> Xanthosine + Orthophosphate (R02719, EC 3.1.3.5). Catalysed by 5'-nucleotidase / UDP-sugar diphosphatase: KFZ74_14965.
Xanthosine <=> Xanthine. Xanthosine + Orthophosphate <=> Xanthine + alpha-D-Ribose 1-phosphate (R02297, EC 2.4.2.1). Catalysed by purine-nucleoside phosphorylase: deoD; purine/pyrimidine-nucleoside phosphorylase: ppnP.
(S)-Allantoin <=> (R)(-)-Allantoin (R03925, EC 5.1.99.3). Catalysed by allantoin racemase: hpxA (KFZ74_15950).
Allantoate => (S)-Ureidoglycine. Allantoate + H2O <=> (S)-Ureidoglycine + Ammonia + CO2 (R02423, EC 3.5.3.9). Catalysed by allantoate deiminase: hpxK (KFZ74_15890).
Oxamate => Oxalate + Ammonia. Oxamate + H2O <=> Oxalate + Ammonia (R11617, EC 3.5.1.126). Catalysed by oxamate amidohydrolase: KFZ74_15925.
P1,P4-Bis(5'-adenosyl)tetraphosphate => ADP. P1,P4-Bis(5'-adenosyl)tetraphosphate + H2O <=> 2 ADP (R00125, EC 3.6.1.41). Catalysed by bis(5'-nucleosyl)-tetraphosphatase (symmetrical): apaH (KFZ74_16725).
ATP => AMP. ATP + H2O <=> AMP + Diphosphate (R00087, EC 3.6.1.9). Catalysed by nucleoside triphosphate diphosphatase: mazG (KFZ74_04475).
ATP => dATP. ATP + Formate <=> dATP + CO2 + H2O (R11634, EC 1.1.98.6). Catalysed by ribonucleoside-triphosphate reductase (formate): nrdD (KFZ74_17150).
Guanine => GMP. GMP + Diphosphate <=> Guanine + 5-Phospho-alpha-D-ribose 1-diphosphate (R01229, EC 2.4.2.22, 2.4.2.8). Catalysed by hypoxanthine phosphoribosyltransferase: hpt; xanthine phosphoribosyltransferase: gpt.
dGMP <=> Deoxyguanosine. dGMP + H2O <=> Deoxyguanosine + Orthophosphate (R01968, EC 3.1.3.5, 3.1.3.89). Catalysed by 5'-deoxynucleotidase: yfbR; 5'-nucleotidase / UDP-sugar diphosphatase: KFZ74_14965.
dGMP <=> dGDP. ATP + dGMP <=> ADP + dGDP (R02090, EC 2.7.4.8). Catalysed by guanylate kinase: gmk.
N6-Succino-2-amino-2'-deoxyadenylate => dZMP. N6-Succino-2-amino-2'-deoxyadenylate <=> dZMP + Fumarate (R12851, EC 4.3.2.2). Catalysed by adenylosuccinate lyase: purB.
dZMP => dZDP. dZMP + ATP <=> dZDP + ADP (R12852, EC 2.7.4.8). Catalysed by guanylate kinase: gmk.
dZDP => dZTP. dZDP + ATP <=> dZTP + ADP (R12853, EC 2.7.4.6). Catalysed by nucleoside-diphosphate kinase: ndk.
Deoxyguanosine <=> Guanine. Deoxyguanosine + Orthophosphate <=> Guanine + 2-Deoxy-D-ribose 1-phosphate (R01969, EC 2.4.2.1). Catalysed by purine-nucleoside phosphorylase: deoD.
dGTP => Deoxyguanosine. dGTP + H2O <=> Deoxyguanosine + Triphosphate (R01856, EC 3.1.5.1). Catalysed by dGTPase: dgt (KFZ74_16225).
GTP => GMP. GTP + H2O <=> GMP + Diphosphate (R00426, EC 3.6.1.9). Catalysed by nucleoside triphosphate diphosphatase: mazG.
GTP => Guanosine 3'-diphosphate 5'-triphosphate. ATP + GTP <=> AMP + Guanosine 3'-diphosphate 5'-triphosphate (R00429, EC 2.7.6.5). Catalysed by GTP pyrophosphokinase: relA (KFZ74_04470); GTP diphosphokinase / guanosine-3',5'-bis(diphosphate) 3'-diphosphatase: spoT (KFZ74_19750).
Guanosine 3'-diphosphate 5'-triphosphate <=> Guanosine 3',5'-bis(diphosphate). Guanosine 3'-diphosphate 5'-triphosphate + H2O <=> Guanosine 3',5'-bis(diphosphate) + Orthophosphate (R03409, EC 3.6.1.11, 3.6.1.40). Catalysed by exopolyphosphatase / guanosine-5'-triphosphate,3'-diphosphate pyrophosphatase: ppx (KFZ74_05430), ppx (KFZ74_18925).
Guanosine 3',5'-bis(diphosphate) <=> GDP. Guanosine 3',5'-bis(diphosphate) + H2O <=> GDP + Diphosphate (R00336, EC 3.1.7.2). Catalysed by GTP diphosphokinase / guanosine-3',5'-bis(diphosphate) 3'-diphosphatase: spoT.
GTP => dGTP. GTP + Formate <=> dGTP + CO2 + H2O (R11633, EC 1.1.98.6). Catalysed by ribonucleoside-triphosphate reductase (formate): nrdD.
ITP => IDP. ITP + H2O <=> IDP + Orthophosphate (R00719, EC 3.6.1.73). Catalysed by inosine/xanthosine triphosphatase: yjjX (KFZ74_03705).
IDP <=> ITP. ATP + IDP <=> ADP + ITP (R00722, EC 2.7.4.6). Catalysed by nucleoside-diphosphate kinase: ndk.
ITP => IMP. ITP + H2O <=> IMP + Diphosphate (R00720, EC 3.6.1.66, 3.6.1.8). Catalysed by nucleoside triphosphate diphosphatase: mazG.
ADP-ribose => D-Ribose 5-phosphate. ADP-ribose + H2O <=> AMP + D-Ribose 5-phosphate (R01054, EC 3.6.1.13, 3.6.1.-). Catalysed by ADP-ribose diphosphatase: nudF (KFZ74_02805); ADP compounds hydrolase: nudE (KFZ74_01230).
alpha-D-Ribose 1-phosphate <=> D-Ribose 5-phosphate (R01057, EC 5.4.2.2, 5.4.2.7). Catalysed by phosphoglucomutase: pgm (KFZ74_14250); phosphopentomutase: deoB (KFZ74_16995).
dIDP <=> dITP. ATP + dIDP <=> ADP + dITP (R03530, EC 2.7.4.6). Catalysed by nucleoside-diphosphate kinase: ndk.
2',3'-Cyclic AMP => 3'-AMP. 2',3'-Cyclic AMP + H2O <=> 3'-AMP (R03537, EC 3.1.4.16). Catalysed by 2',3'-cyclic-nucleotide 2'-phosphodiesterase / 3'-nucleotidase: KFZ74_02100.
3'-AMP => Adenosine. 3'-AMP + H2O <=> Adenosine + Orthophosphate (R01562, EC 3.1.3.6). Catalysed by 2',3'-cyclic-nucleotide 2'-phosphodiesterase / 3'-nucleotidase: KFZ74_02100.
2',3'-Cyclic GMP => Guanosine 3'-phosphate. 2',3'-Cyclic GMP + H2O <=> Guanosine 3'-phosphate (R05135, EC 3.1.4.16). Catalysed by 2',3'-cyclic-nucleotide 2'-phosphodiesterase / 3'-nucleotidase: KFZ74_02100.
Guanosine 3'-phosphate => Guanosine. Guanosine 3'-phosphate + H2O <=> Guanosine + Orthophosphate (R02148, EC 3.1.3.6). Catalysed by 2',3'-cyclic-nucleotide 2'-phosphodiesterase / 3'-nucleotidase: KFZ74_02100.
Sulfate => Adenylyl sulfate. ATP + Sulfate <=> Diphosphate + Adenylyl sulfate (R00529, EC 2.7.7.4). Catalysed by sulfate adenylyltransferase subunit 1: cysN (KFZ74_04530); sulfate adenylyltransferase subunit 2: cysD (KFZ74_04525).
Adenylyl sulfate => 3'-Phosphoadenylyl sulfate. ATP + Adenylyl sulfate <=> ADP + 3'-Phosphoadenylyl sulfate (R00509, EC 2.7.1.25). Catalysed by adenylylsulfate kinase: cysC (KFZ74_04535).

## Modules complete in this genome
De novo purine biosynthesis, PRPP + glutamine => IMP (M00048)
Adenine ribonucleotide biosynthesis, IMP => ADP,ATP (M00049)
Deoxyribonucleotide biosynthesis, ADP/GDP/CDP/UDP => dATP/dGTP/dCTP/dUTP (M00053)
PRPP biosynthesis, ribose-5P => PRPP (M00005)
